Organism: Rhizobium gallicum bv. gallicum R602sp. Proteins placed by automatic annotation (unreviewed entries).

Sub-pathway: CO(2) and NH(3) from urea (urease route)
Step 1 of 1: urease (EC 3.5.1.5). Genes: ureB (RGR602_CH02913, A0A0B4X663), ureC (RGR602_CH02910, A0A0B4X6T1), ureA (RGR602_CH02915, A0A0B4X6T8)
  urea + 2 H2O + H(+) = hydrogencarbonate + 2 NH4(+) [RHEA:20557]

Pathway: urea degradation (nitrogen metabolism) in Rhizobium gallicum bv. gallicum R602sp.
